L-arginine biosynthesis in Sinobaca qinghaiensis

Class: Amino-acid biosynthesis. Proteins placed by automatic annotation (unreviewed entries).

Sub-pathway: N(2)-acetyl-L-ornithine from L-glutamate
Step 1 of 4: amino-acid N-acetyltransferase (EC 2.3.1.1); glutamate N-acetyltransferase (EC 2.3.1.35). Genes: argJ (ATL39_1307, A0A419V6S3)
  L-glutamate + acetyl-CoA = N-acetyl-L-glutamate + CoA + H(+) [RHEA:24292]
  N(2)-acetyl-L-ornithine + L-glutamate = N-acetyl-L-glutamate + L-ornithine [RHEA:15349]
Step 2 of 4: acetylglutamate kinase (EC 2.7.2.8). Genes: argB (ATL39_1306, A0A419V6J3)
  N-acetyl-L-glutamate + ATP = N-acetyl-L-glutamyl 5-phosphate + ADP [RHEA:14629]
Step 3 of 4: N-acetyl-gamma-glutamyl-phosphate reductase (EC 1.2.1.38). Genes: argC (ATL39_1308, A0A419V6V9)
  N-acetyl-L-glutamate 5-semialdehyde + phosphate + NADP(+) = N-acetyl-L-glutamyl 5-phosphate + NADPH + H(+) [RHEA:21588]
Step 4 of 4: acetylornithine transaminase (EC 2.6.1.11). Genes: argD (ATL39_1305, A0A419V6I6)
  N(2)-acetyl-L-ornithine + 2-oxoglutarate = N-acetyl-L-glutamate 5-semialdehyde + L-glutamate [RHEA:18049]

Sub-pathway: carbamoyl phosphate from bicarbonate
Step 1 of 1: carbamoyl-phosphate synthase (glutamine-hydrolyzing) (EC 6.3.5.5). Genes: carA (ATL39_1130, A0A419V6F9), carA (ATL39_1304, A0A419V6J4)
  hydrogencarbonate + L-glutamine + 2 ATP + H2O = carbamoyl phosphate + L-glutamate + 2 ADP + phosphate + 2 H(+) [RHEA:18633]
  L-glutamine + H2O = L-glutamate + NH4(+) [RHEA:15889]
Step 1 of 1: carbamoyl-phosphate synthase (glutamine-hydrolyzing) (EC 6.3.5.5); carbamoyl-phosphate synthase (ammonia) (EC 6.3.4.16). Genes: carB (ATL39_1129, A0A419V637), carB (ATL39_1303, A0A419V6J1)
  hydrogencarbonate + L-glutamine + 2 ATP + H2O = carbamoyl phosphate + L-glutamate + 2 ADP + phosphate + 2 H(+) [RHEA:18633]
  hydrogencarbonate + NH4(+) + 2 ATP = carbamoyl phosphate + 2 ADP + phosphate + 2 H(+) [RHEA:18029]

Sub-pathway: L-arginine from L-ornithine and carbamoyl phosphate
Step 2 of 3: argininosuccinate synthase (EC 6.3.4.5). Genes: argG (ATL39_1461, A0A419V729)
  L-citrulline + L-aspartate + ATP = 2-(N(omega)-L-arginino)succinate + AMP + diphosphate + H(+) [RHEA:10932]
Step 3 of 3: argininosuccinate lyase (EC 4.3.2.1). Genes: argH (ATL39_1460, A0A419V7D3)
  2-(N(omega)-L-arginino)succinate = fumarate + L-arginine [RHEA:24020]

Not placed at a step:
Other members. Genes: argR (ATL39_2149, A0A419V3C1)
